L-leucine biosynthesis in Lentzea aerocolonigenes

Class: Amino-acid biosynthesis. Proteins placed by automatic annotation (unreviewed entries).

Sub-pathway: L-leucine from 3-methyl-2-oxobutanoate
Step 1 of 4: 2-isopropylmalate synthase (EC 2.3.3.13). Genes: leuA (UK23_18415, A0A0F0GXN7)
  3-methyl-2-oxobutanoate + acetyl-CoA + H2O = (2S)-2-isopropylmalate + CoA + H(+) [RHEA:21524]
Step 2 of 4: 3-isopropylmalate dehydratase (EC 4.2.1.33). Genes: leuD (UK23_07480, A0A0F0H6G0), leuC (UK23_07485, A0A0F0H723)
  (2R,3S)-3-isopropylmalate = (2S)-2-isopropylmalate [RHEA:32287]
Step 3 of 4: 3-isopropylmalate dehydrogenase (EC 1.1.1.85). Genes: leuB (UK23_07585, A0A0F0H738)
  (2R,3S)-3-isopropylmalate + NAD(+) = 4-methyl-2-oxopentanoate + CO2 + NADH [RHEA:32271]
Step 4 of 4: branched-chain-amino-acid transaminase (EC 2.6.1.42). Genes: UK23_00520 (A0A0F0HHJ2)
  L-leucine + 2-oxoglutarate = 4-methyl-2-oxopentanoate + L-glutamate [RHEA:18321]
  L-valine + 2-oxoglutarate = 3-methyl-2-oxobutanoate + L-glutamate [RHEA:24813]
  L-isoleucine + 2-oxoglutarate = (S)-3-methyl-2-oxopentanoate + L-glutamate [RHEA:24801]
